One subsystem of phaeogem Laminaria digitata MALE, a genome-scale metabolic model of Laminaria digitata: 3 reactions and 63 genes.

reaction | equation | compartment | EC | gene rule | PMID
cytidylate kinase | ATP + UMP => ADP + UDP | cytosol | - | (L_digitata_M_contig125197_2_1) or (L_digitata_M_contig10315_4_1) or (L_digitata_M_contig16979_5_1 and L_digitata_M_contig16979_4_1) or (L_digitata_M_contig2917_2_1) or (L_digitata_M_contig99209_1_1) or (L_digitata_M_contig2139_6_2) or (L_digitata_M_contig328_11_1) or (L_digitata_M_contig16979_4_1) or (L_digitata_M_contig91_1_1) or (L_digitata_M_contig378_4_1) or (L_digitata_M_contig16979_5_1) or (L_digitata_M_contig58226_1_1) or (L_digitata_M_contig131683_1_1) or (L_digitata_M_contig93854_1_1) or (L_digitata_M_contig58226_1_1 and L_digitata_M_contig2917_2_1) or (L_digitata_M_contig85368_2_1 and L_digitata_M_contig131683_1_1) or (L_digitata_M_contig58226_1_1 and L_digitata_M_contig2917_2_1 and L_digitata_M_contig10315_4_1) or (L_digitata_M_contig16979_3_1) or (L_digitata_M_contig155350_2_1) or (L_digitata_M_contig127466_1_1) | -
nucleoside diphosphate kinase | ATP + UDP => ADP + UTP | cytosol | - | (L_digitata_M_contig43807_1_1) or (L_digitata_M_contig15994_1_1) or (L_digitata_M_contig9564_1_1 and L_digitata_M_contig4894_1_2) or (L_digitata_M_contig73202_1_1) or (L_digitata_M_contig10315_4_1) or (L_digitata_M_contig20265_2_1 and L_digitata_M_contig35059_1_1) or (L_digitata_M_contig57591_1_1) or (L_digitata_M_contig4946_2_1) or (L_digitata_M_contig56096_1_1 and L_digitata_M_contig37966_2_1) or (L_digitata_M_contig4601_1_1) or (L_digitata_M_contig2917_2_1) or (L_digitata_M_contig378_4_1) or (L_digitata_M_contig20265_2_1) or (L_digitata_M_contig8842_1_1) or (L_digitata_M_contig41281_1_1) or (L_digitata_M_contig9564_1_1) or (L_digitata_M_contig35059_1_1) or (L_digitata_M_contig33787_1_1) or (L_digitata_M_contig102862_1_1) or (L_digitata_M_contig41281_1_1 and L_digitata_M_contig125917_1_1) or (L_digitata_M_contig8460_1_1) or (L_digitata_M_contig4894_1_2) or (L_digitata_M_contig99209_1_1) or (L_digitata_M_contig31531_1_1) or (L_digitata_M_contig60260_1_1 and L_digitata_M_contig93001_1_1) or (L_digitata_M_contig115691_1_1 and L_digitata_M_contig15884_1_1) or (L_digitata_M_contig13218_1_1 and L_digitata_M_contig24268_1_1) or (L_digitata_M_contig16979_4_1) or (L_digitata_M_contig91_1_1) or (L_digitata_M_contig15884_3_1) or (L_digitata_M_contig73202_1_1 and L_digitata_M_contig9564_1_1 and L_digitata_M_contig4894_1_2) or (L_digitata_M_contig102862_1_1 and L_digitata_M_contig20265_2_1 and L_digitata_M_contig35059_1_1) or (L_digitata_M_contig58226_1_1) or (L_digitata_M_contig41281_1_1 and L_digitata_M_contig31531_1_1 and L_digitata_M_contig125917_1_1 and L_digitata_M_contig24268_1_1 and L_digitata_M_contig13218_1_1 and L_digitata_M_contig123445_1_1) or (L_digitata_M_contig24268_1_1 and L_digitata_M_contig123445_1_1 and L_digitata_M_contig13218_1_1) or (L_digitata_M_contig37966_2_1) or (L_digitata_M_contig15884_1_1) or (L_digitata_M_contig117826_2_1) or (L_digitata_M_contig15884_1_1 and L_digitata_M_contig60195_1_1 and L_digitata_M_contig115691_1_1) or (L_digitata_M_contig16979_5_1) or (L_digitata_M_contig58226_1_1 and L_digitata_M_contig2917_2_1) or (L_digitata_M_contig120080_1_2) or (L_digitata_M_contig51331_1_1) or (L_digitata_M_contig140040_1_1) | -
UTP:ammonia ligase(ADP-forming) | ATP + UTP + L-glutamine + H2O => 2 H+ + ADP + phosphate + CTP + L-glutamate | cytosol | - | (L_digitata_M_contig13205_3_1) or (L_digitata_M_contig230_4_1) or (L_digitata_M_contig46567_1_1) or (L_digitata_M_contig129917_1_1 and L_digitata_M_contig230_4_1 and L_digitata_M_contig78714_1_1 and L_digitata_M_contig13205_3_1) or (L_digitata_M_contig1119_1_1) or (L_digitata_M_contig78714_1_1) or (L_digitata_M_contig9176_1_1) or (L_digitata_M_contig129917_1_1 and L_digitata_M_contig230_4_1 and L_digitata_M_contig78714_1_1) or (L_digitata_M_contig44746_1_1 and L_digitata_M_contig152410_1_1 and L_digitata_M_contig151754_1_1) or (L_digitata_M_contig9176_1_1 and L_digitata_M_contig46567_1_1) or (L_digitata_M_contig117494_1_1 and L_digitata_M_contig116480_1_1 and L_digitata_M_contig95514_1_1 and L_digitata_M_contig140359_1_1) or (L_digitata_M_contig129917_1_1) | -

Genes: L_digitata_M_contig13205_3_1, L_digitata_M_contig230_4_1, L_digitata_M_contig46567_1_1, L_digitata_M_contig129917_1_1, L_digitata_M_contig78714_1_1, L_digitata_M_contig1119_1_1, L_digitata_M_contig9176_1_1, L_digitata_M_contig44746_1_1, L_digitata_M_contig152410_1_1, L_digitata_M_contig151754_1_1, L_digitata_M_contig117494_1_1, L_digitata_M_contig116480_1_1, L_digitata_M_contig95514_1_1, L_digitata_M_contig140359_1_1, L_digitata_M_contig125197_2_1, L_digitata_M_contig10315_4_1, L_digitata_M_contig16979_5_1, L_digitata_M_contig16979_4_1, L_digitata_M_contig2917_2_1, L_digitata_M_contig99209_1_1, L_digitata_M_contig2139_6_2, L_digitata_M_contig328_11_1, L_digitata_M_contig91_1_1, L_digitata_M_contig378_4_1, L_digitata_M_contig58226_1_1, L_digitata_M_contig131683_1_1, L_digitata_M_contig93854_1_1, L_digitata_M_contig85368_2_1, L_digitata_M_contig16979_3_1, L_digitata_M_contig155350_2_1, L_digitata_M_contig127466_1_1, L_digitata_M_contig43807_1_1, L_digitata_M_contig15994_1_1, L_digitata_M_contig9564_1_1, L_digitata_M_contig4894_1_2, L_digitata_M_contig73202_1_1, L_digitata_M_contig20265_2_1, L_digitata_M_contig35059_1_1, L_digitata_M_contig57591_1_1, L_digitata_M_contig4946_2_1, L_digitata_M_contig56096_1_1, L_digitata_M_contig37966_2_1, L_digitata_M_contig4601_1_1, L_digitata_M_contig8842_1_1, L_digitata_M_contig41281_1_1, L_digitata_M_contig33787_1_1, L_digitata_M_contig102862_1_1, L_digitata_M_contig125917_1_1, L_digitata_M_contig8460_1_1, L_digitata_M_contig31531_1_1, L_digitata_M_contig60260_1_1, L_digitata_M_contig93001_1_1, L_digitata_M_contig115691_1_1, L_digitata_M_contig15884_1_1, L_digitata_M_contig13218_1_1, L_digitata_M_contig24268_1_1, L_digitata_M_contig15884_3_1, L_digitata_M_contig123445_1_1, L_digitata_M_contig117826_2_1, L_digitata_M_contig60195_1_1, L_digitata_M_contig120080_1_2, L_digitata_M_contig51331_1_1, L_digitata_M_contig140040_1_1

Subsystem: UTP and CTP de novo biosynthesis